Aromatic Acid Breakdown in Pedobacter ruber DSM 24536
Subsystem of EMBL GEMs Pedobacter ruber DSM 24536, a genome-scale metabolic model of Pedobacter ruber DSM 24536. It holds 3 reactions and 2 genes.
The model file names no subsystems; reactions are grouped by the subsystem or pathway that their identifiers have in BiGG, VMH, KEGG or MetaCyc, so a group may be only a fragment of its pathway.

1. HPA permease (3HOXPACt2pp)
   H+ [periplasm] + 3 Hydroxyphenylacetic acid [periplasm] -> H+ [cytosol] + 3 Hydroxyphenylacetic acid [cytosol]
   Genes: WP_090703422.1

2. HPA monooxygenase (3HPAOX), EC 1.14.14.9
   H+ + NADH + O2 + 3 Hydroxyphenylacetic acid -> H2O + NAD+ + 3-4-Dihydroxyphenylacetate  (cytosol)

3. Phenylacetic acid transport via outer membrane porin (PACt1)
   Phenylacetic acid [extracellular space] <-> Phenylacetic acid [periplasm]
   Genes: WP_090703111.1